One subsystem of AGORA2 Bacillus velezensis AS433, a genome-scale metabolic model of Bacillus velezensis AS433, version 2.01: 11 reactions and 12 genes.

1. 3-deoxy-D-arabino-heptulosonate 7-phosphate synthetase, EC 4.1.2.15
   D-Erythrose 4-phosphate + H2O + Phosphoenolpyruvate → 2-Dehydro-3-deoxy-D-arabino-heptonate 7-phosphate + phosphate  (cytosol)
   Genes: unknown genes and Bacillus_velezensis_AS433__.RAST.CDS.2874
   MetaNetX MNXR1486

2. 3-dehydroquinate synthase, EC 4.2.3.4
   2-Dehydro-3-deoxy-D-arabino-heptonate 7-phosphate → 3-Dehydroquinate + phosphate  (cytosol)
   Genes: Bacillus_velezensis_AS433__.RAST.CDS.2231
   MetaNetX MNXR1594

3. 3-dehydroquinate dehydratase, irreversible, EC 4.2.1.10
   3-Dehydroquinate → 3-Dehydroshikimate + H2O  (cytosol)
   Genes: Bacillus_velezensis_AS433__.RAST.CDS.802
   MetaNetX MNXR55233

4. shikimate dehydrogenase, EC 1.1.1.25
   3-Dehydroshikimate + H+ + NADPH ⇌ NADP+ + Shikimate  (cytosol)
   Genes: Bacillus_velezensis_AS433__.RAST.CDS.2556 or Bacillus_velezensis_AS433__.RAST.CDS.801
   MetaNetX MNXR55917

5. shikimate kinase, EC 2.7.1.71
   ATP + Shikimate → ADP + H+ + Shikimate 5-phosphate  (cytosol)
   Genes: Bacillus_velezensis_AS433__.RAST.CDS.302
   MetaNetX MNXR4842

6. 3-phosphoshikimate 1-carboxyvinyltransferase, EC 2.5.1.19
   Phosphoenolpyruvate + Shikimate 5-phosphate ⇌ 5-O-(1-Carboxyvinyl)-3-phosphoshikimate + phosphate  (cytosol)
   Genes: Bacillus_velezensis_AS433__.RAST.CDS.2221
   MetaNetX MNXR4464

7. chorismate synthase, EC 4.2.3.5
   5-O-(1-Carboxyvinyl)-3-phosphoshikimate → chorismate + phosphate  (cytosol)
   Genes: Bacillus_velezensis_AS433__.RAST.CDS.2232
   MetaNetX MNXR1160

8. chorismate mutase, EC 5.4.99.5
   chorismate → Prephenate  (cytosol)
   Genes: Bacillus_velezensis_AS433__.RAST.CDS.2230
   MetaNetX MNXR1159

9. L-arogenate:2-oxoglutarate aminotransferase, EC 2.6.1.57
   L-Arogenate + Oxaloacetate ⇌ L-aspartate + Prephenate  (cytosol)
   Genes: Bacillus_velezensis_AS433__.RAST.CDS.970 or Bacillus_velezensis_AS433__.RAST.CDS.2223
   MetaNetX MNXR8691

10. prephenate dehydratase, EC 4.2.1.51
   H+ + Prephenate → CO2 + H2O + keto-phenylpyruvate  (cytosol)
   Genes: Bacillus_velezensis_AS433__.RAST.CDS.2668
   MetaNetX MNXR4404

11. Phenylalanine Transaminase, EC 2.6.1.1, 2.6.1.42, 2.6.1.5, 2.6.1.57, 2.6.1.58, 2.6.1.9
   2-Oxoglutarate + L-phenylalanine ⇌ L-glutamate + keto-phenylpyruvate  (cytosol)
   Genes: Bacillus_velezensis_AS433__.RAST.CDS.970 or (Bacillus_velezensis_AS433__.RAST.CDS.2223 and Bacillus_velezensis_AS433__.RAST.CDS.2223)
   Rhea 25155; KEGG R00694; MetaNetX MNXR102631

Genes: Bacillus_velezensis_AS433__.RAST.CDS.2230, Bacillus_velezensis_AS433__.RAST.CDS.2232, Bacillus_velezensis_AS433__.RAST.CDS.2874, Bacillus_velezensis_AS433__.RAST.CDS.2231, Bacillus_velezensis_AS433__.RAST.CDS.802, Bacillus_velezensis_AS433__.RAST.CDS.970, Bacillus_velezensis_AS433__.RAST.CDS.2223, Bacillus_velezensis_AS433__.RAST.CDS.2668, Bacillus_velezensis_AS433__.RAST.CDS.2221, Bacillus_velezensis_AS433__.RAST.CDS.2556, Bacillus_velezensis_AS433__.RAST.CDS.801, Bacillus_velezensis_AS433__.RAST.CDS.302

Subsystem: Phenylalanine metabolism